BRS3
Organism: Canis lupus familiaris

Ligands in cell-cell communication lists:
- GRP (Gastrin-releasing peptide): listed by ConnectomeDB2025; inferred from the human pair; PMID 11112777, 30840614